# Hnf4a
Organism: Mus musculus (translated from human by orthology)
Evidence: text mining, prediction, high-throughput screens or automatic expansion of pathway diagrams; not curated as such by hand
Identifier: P49698
Protein name: Hepatocyte nuclear factor 4-alpha

Text-mined or predicted regulation:
Rps6ka3 (Ribosomal protein S6 kinase alpha-3) acts on Hnf4a [NetworKIN; PMID 17570479]
Hnf1b (Hepatocyte nuclear factor 1-beta) induces transcription of Hnf4a [ExTRI, GEREDB; PMID 10518495, 11585914, 16479257, 8290348]
Onecut1 (Hepatocyte nuclear factor 6) induces transcription of Hnf4a [ExTRI, PAZAR, DoRothEA confidence D; PMID 10674400, 11585914, 18058600]
Foxa2 (Hepatocyte nuclear factor 3-beta) induces transcription of Hnf4a [ENCODE-proximal, ExTRI, GEREDB; PMID 10674400, 9685261]
Hes6 (Transcription cofactor HES-6) induces transcription of Hnf4a [ExTRI; PMID 19933841, 24038081]
Nr1i2 (Nuclear receptor subfamily 1 group I member 2) induces transcription of Hnf4a [ExTRI; PMID 15322103, 21292004]
Nr5a2 induces transcription of Hnf4a [ExTRI, GEREDB; PMID 10799577, 12069850]
Cdx1 (Homeobox protein CDX-1) induces transcription of Hnf4a [ExTRI; PMID 15215241]
Creb1 (Cyclic AMP-responsive element-binding protein 1) induces transcription of Hnf4a [GEREDB; PMID 20670916]
Ewsr1 induces transcription of Hnf4a [ExTRI; PMID 20019092]
Foxo1 (Forkhead box protein O1) induces transcription of Hnf4a [GEREDB; PMID 12519792]
Gata4 (Transcription factor GATA-4) induces transcription of Hnf4a [ExTRI; PMID 9832509]
Isl1 (Insulin gene enhancer protein ISL-1) induces transcription of Hnf4a [ExTRI; PMID 17022998]
Nfatc1 induces transcription of Hnf4a [ExTRI; PMID 19463978]
Nr1h4 (Bile acid receptor) represses transcription of Hnf4a [GEREDB; PMID 11535594]
Nr1i3 (Nuclear receptor subfamily 1 group I member 3) induces transcription of Hnf4a [ExTRI; PMID 16492670]
Nr2f1 induces transcription of Hnf4a [GEREDB; PMID 1312668]
Vdr (Vitamin D3 receptor) induces transcription of Hnf4a [ExTRI; PMID 24239508]
Transcription factors without a cited paper, each regulates transcription of Hnf4a: Arid2, Mbd1 [ReMap, DoRothEA confidence D]; Ctcf, E2f1, Egr1, Esr1, Ets1, Fos, Gata3, Mitf, Runx1, Stat1, Tfap2c [PAZAR, DoRothEA confidence D]; E2f4, Smad3, Smad4 [RegNetwork, TRED, DoRothEA confidence D]; Ep300, Jund, Ppargc1a, Tcf12, Tcf4 [ENCODE-proximal]; Tal1 [ENCODE-distal]